MapMan bin: Cell cycle organisation > mitosis and meiosis > meiotic recombination > meiotic double strand break processing
Species: Schrenkiella parvula
Database: MapMan bin assignment (PLAZA 5.0)
Identifier: 13.3.5.3
Parent bin: Cell cycle organisation > mitosis and meiosis > meiotic recombination
Child terms with annotated genes: Cell cycle organisation > mitosis and meiosis > meiotic recombination > meiotic double strand break processing > MRE11-RAD50-NBS1 (MRN) complex (3); Cell cycle organisation > mitosis and meiosis > meiotic recombination > meiotic double strand break processing > regulatory protein for RAD50 nuclear import (PHS1) (1); Cell cycle organisation > mitosis and meiosis > meiotic recombination > meiotic double strand break processing > ssDNA endonuclease (COM1/SAE2) (1)

Cell cycle organisation > mitosis and meiosis > meiotic recombination > meiotic double strand break processing > MRE11-RAD50-NBS1 (MRN) complex (3):
- Sp4g14350
- Sp6g16300
- Sp3g01710

Cell cycle organisation > mitosis and meiosis > meiotic recombination > meiotic double strand break processing > regulatory protein for RAD50 nuclear import (PHS1) (1):
- Sp1g09410

Cell cycle organisation > mitosis and meiosis > meiotic recombination > meiotic double strand break processing > ssDNA endonuclease (COM1/SAE2) (1):
- Sp5g10170
